# ATP-dependent chromatin remodeling - Vairimorpha ceranae
KEGG pathway nce03082
Organism: Vairimorpha ceranae (Eukaryotes > Fungi > Fungi incertae sedis > Microsporidia)
Projected from a reference pathway through KEGG orthologs, so not all of it need apply to this organism.
Class: Genetic Information Processing > Chromosome

[Genes]
  NCER_100861: hypothetical protein [K10752]
  NCER_100598: hypothetical protein [K11726; EC 3.6.1.1]
  NCER_100451: hypothetical protein [K06067; EC 3.5.1.98]
  NCER_100603: hypothetical protein [K11649]
  NCER_101863: hypothetical protein [K11650]
  NCER_100481: hypothetical protein [K11665; EC 5.6.2.-]
  NCER_100218: hypothetical protein [K11667]
  NCER_101642: hypothetical protein [K04499; EC 5.6.2.4]
  NCER_101295: hypothetical protein [K11338; EC 5.6.2.3]
  NCER_101382: hypothetical protein [K11672]
  NCER_100144: hypothetical protein [K11341]
  NCER_100312: hypothetical protein [K11304; EC 2.3.1.48]
